Fatty acid activation in Rhodospira trueperi ATCC 700224
Subsystem of EMBL GEMs Rhodospira trueperi ATCC 700224, a genome-scale metabolic model of Rhodospira trueperi ATCC 700224. It holds 3 reactions and 3 genes.
The model file names no subsystems; reactions are grouped by the subsystem or pathway that their identifiers have in BiGG, VMH, KEGG or MetaCyc, so a group may be only a fragment of its pathway.

1. Fatty acid  CoA ligase  hexadecanoate (FACOAL160), EC 6.2.1.3
   ATP + CoA + Hexadecanoate (n-C16:0) → AMP + Palmitoyl-CoA (n-C16:0CoA) + Diphosphate  (cytosol)
   Genes: WP_092780800.1 or WP_092784318.1 or WP_092785570.1

2. Fatty acid  CoA ligase  hexadecenoate (FACOAL161)
   ATP + CoA + Hexadecenoate (n-C16:1) → AMP + Hexadecenoyl-CoA (n-C16:1CoA) + Diphosphate  (cytosol)
   Genes: WP_092780800.1 or WP_092784318.1

3. Fatty acid  CoA ligase  octadecenoate (FACOAL181)
   ATP + CoA + Octadecenoate (n-C18:1) → AMP + Octadecenoyl-CoA (n-C18:1CoA) + Diphosphate  (cytosol)
   Genes: WP_092780800.1 or WP_092784318.1

Genes: WP_092780800.1, WP_092784318.1, WP_092785570.1